Organism: Bos taurus

Inferred computationally, by protein orthology, from the curated human pathway; names of forms and residue numbers follow that pathway's proteins.

Steps in order:

(1) Cohesin binds PDS5 and WAPAL
WAPL + Cohesin Complex + PDS5 -> Cohesin:PDS5:WAPAL
Takes place in: nucleoplasm
Where:
  Cohesin Complex = complex of SMC3, RAD21, STAG1, SMC1A, STAG2
  PDS5 = any of PDS5A, PDS5B
  Cohesin:PDS5:WAPAL = complex of WAPL, Cohesin Complex, PDS5
Evidence (PubMed): 17112726, 19696148, 17113138
Followed by: step 2

(2) Cohesin binding to decondensed chromatin is facilitated by NIPBL:MAU2
2 Cohesin:PDS5:WAPAL [nucleoplasm] + 2 NIPBL:MAU2 [nucleoplasm] + Chromatin [chromosome] -> Cohesin:PDS5:WAPAL:NIPBL:MAU2:Chromatin [nucleoplasm]
Where:
  NIPBL:MAU2 = complex of MAU2, NIPBL
  Chromatin = any of Sister Centromere, Sister Chromatid
  Cohesin:PDS5:WAPAL:NIPBL:MAU2:Chromatin = any of Cohesin:PDS5:WAPAL:NIPBL:MAU2:Centromere, Cohesin:PDS5:WAPAL:NIPBL:MAU2:Chromosomal Arm
  Cohesin:PDS5:WAPAL:NIPBL:MAU2:Centromere = complex of Cohesin:PDS5:WAPAL, NIPBL:MAU2, Sister Centromere
  Cohesin:PDS5:WAPAL:NIPBL:MAU2:Chromosomal Arm = complex of Cohesin:PDS5:WAPAL, NIPBL:MAU2, Sister Chromatid
Evidence (PubMed): 16682347, 17113138
Leads on, in another pathway, to: Acetylation of SMC3 subunit of chromosomal arm associated cohesin by ESCO1 or ESCO2

Genes (10): MAU2, NIPBL, PDS5A, PDS5B, RAD21, SMC1A, SMC3, STAG1, STAG2, WAPL

Name of the pathway: Cohesin Loading onto Chromatin
Reactome R-BTA-2470946

Parent pathway: cell division

Evidence (PubMed): 17112726, 16682347, 19696148, 15146185, 17113138, 16604071, 22901742, 17221863, 20358602, 17273969